Pathway: Biotin metabolism - Prevotella dentalis
KEGG pathway pdt00780
Organism: Prevotella dentalis (Prokaryotes > Bacteria > Bacteroidota > Prevotella)
Derived from the reference map by orthology, which does not show that the pathway is active here.
Class: Metabolism > Metabolism of cofactors and vitamins

Pimeloyl-ACP biosynthesis, BioC-BioH pathway, malonyl-ACP => pimeloyl-ACP (module M00572, partly present)
(1) Malonyl-[acyl-carrier protein] => Malonyl-[acp] methyl ester. Reaction R09543. No gene is listed for this step.
(2) Malonyl-[acp] methyl ester => 3-Ketoglutaryl-[acp] methyl ester. Malonyl-[acp] methyl ester + Malonyl-[acyl-carrier protein] <=> 3-Ketoglutaryl-[acp] methyl ester + CO2 + Acyl-carrier protein (R10115, EC 2.3.1.179). Catalysed by 3-oxoacyl-[acyl-carrier-protein] synthase II: Prede_1405.
(3) 3-Ketoglutaryl-[acp] methyl ester => 3-Hydroxyglutaryl-[acp] methyl ester. 3-Ketoglutaryl-[acp] methyl ester + NADPH + H+ <=> 3-Hydroxyglutaryl-[acp] methyl ester + NADP+ (R10116, EC 1.1.1.100). Catalysed by 3-oxoacyl-[acyl-carrier protein] reductase: Prede_2095.
(4) 3-Hydroxyglutaryl-[acp] methyl ester => Enoylglutaryl-[acp] methyl ester. Reaction R10117. No gene is listed for this step.
(5) Enoylglutaryl-[acp] methyl ester => Glutaryl-[acp] methyl ester. Enoylglutaryl-[acp] methyl ester + NADPH + H+ <=> Glutaryl-[acp] methyl ester + NADP+ (R10118, EC 1.3.1.10). Catalysed by enoyl-[acyl-carrier protein] reductase I: Prede_1165.
(6) Glutaryl-[acp] methyl ester => 3-Ketopimeloyl-[acp] methyl ester. Glutaryl-[acp] methyl ester + Malonyl-[acyl-carrier protein] <=> 3-Ketopimeloyl-[acp] methyl ester + CO2 + Acyl-carrier protein (R10119, EC 2.3.1.179). Catalysed by 3-oxoacyl-[acyl-carrier-protein] synthase II: Prede_1405.
(7) 3-Ketopimeloyl-[acp] methyl ester => 3-Hydroxypimeloyl-[acp] methyl ester. 3-Ketopimeloyl-[acp] methyl ester + NADPH + H+ <=> 3-Hydroxypimeloyl-[acp] methyl ester + NADP+ (R10120, EC 1.1.1.100). Catalysed by 3-oxoacyl-[acyl-carrier protein] reductase: Prede_2095.
(8) 3-Hydroxypimeloyl-[acp] methyl ester => Enoylpimeloyl-[acp] methyl ester. Reaction R10121. No gene is listed for this step.
(9) Enoylpimeloyl-[acp] methyl ester => Pimeloyl-[acyl-carrier protein] methyl ester. Enoylpimeloyl-[acp] methyl ester + NADPH + H+ <=> Pimeloyl-[acyl-carrier protein] methyl ester + NADP+ (R10122, EC 1.3.1.10). Catalysed by enoyl-[acyl-carrier protein] reductase I: Prede_1165.
(10) Pimeloyl-[acyl-carrier protein] methyl ester => Pimeloyl-[acyl-carrier protein]. Reaction R09725. No gene is listed for this step.

Further reactions
Pimeloyl-[acyl-carrier protein] => 8-Amino-7-oxononanoate. Pimeloyl-[acyl-carrier protein] + L-Alanine <=> 8-Amino-7-oxononanoate + Acyl-carrier protein + CO2 (R10124, EC 2.3.1.47). Catalysed by 8-amino-7-oxononanoate synthase: Prede_0793.
Pimeloyl-CoA => 8-Amino-7-oxononanoate. Pimeloyl-CoA + L-Alanine <=> 8-Amino-7-oxononanoate + CoA + CO2 (R03210, EC 2.3.1.47). Catalysed by 8-amino-7-oxononanoate synthase: Prede_0793.
Biotin => Biotinyl-5'-AMP. ATP + Biotin <=> Diphosphate + Biotinyl-5'-AMP (R01074, EC 6.3.4.15). Catalysed by BirA family transcriptional regulator, biotin operon repressor / biotin---[acetyl-CoA-carboxylase] ligase: Prede_1628.
Biotinyl-5'-AMP => Holo-[carboxylase]. Biotinyl-5'-AMP + Apo-[carboxylase] <=> AMP + Holo-[carboxylase] (R05145, EC 6.3.4.15). Catalysed by BirA family transcriptional regulator, biotin operon repressor / biotin---[acetyl-CoA-carboxylase] ligase: Prede_1628.
